One subsystem of Xam_rpfCGH_CSM_DEGs_workspace (davidoctaviobotero/Xpm_metabolic_model), a genome-scale metabolic model of Xanthomonas phaseoli pv. manihotis str. CIO151: 5 reactions and 8 genes.
The model file names no subsystems; reactions are grouped by the subsystem or pathway that their identifiers have in BiGG, VMH, KEGG or MetaCyc, so a group may be only a fragment of its pathway.

- Ammonium + Chorismate → H+ + H2O + Pyruvate + Anthranilate in the cytosol. Anthranilate synthase 2 (EC 4.1.3.27), encoded by (1185660.4.peg.452 and 1185660.4.peg.449) or 1185660.4.peg.1153.
- 1-(2-Carboxyphenylamino)-1-deoxy-D-ribulose 5-phosphate ⇌ N-(5-Phospho-D-ribosyl)anthranilate in the cytosol. Phosphoribosylanthranilate isomerase (EC 5.3.1.24), encoded by 1185660.4.peg.2627.
- Phosphoenolpyruvate + Shikimate 5-phosphate ⇌ Phosphate + 5-O-(1-Carboxyvinyl)-3-phosphoshikimate in the cytosol. 3-phosphoshikimate 1-carboxyvinyltransferase (EC 2.5.1.19), encoded by 1185660.4.peg.1511.
- Glyceraldehyde 3-phosphate + Indole ⇌ C'-(3-Indolyl)-glycerol 3-phosphate in the cytosol. D-glyceraldehyde-3-phosphate lyase (EC 4.1.2.8, 4.2.1.20), encoded by (1185660.4.peg.2625 and 1185660.4.peg.2623) or 1185660.4.peg.4208.
- L-Serine + C'-(3-Indolyl)-glycerol 3-phosphate → H2O + L-Tryptophan + Glyceraldehyde 3-phosphate in the cytosol. L-serine hydrolyase (EC 4.2.1.20), encoded by (1185660.4.peg.2625 and 1185660.4.peg.2623) or 1185660.4.peg.4208.

Genes: 1185660.4.peg.452, 1185660.4.peg.449, 1185660.4.peg.1153, 1185660.4.peg.2625, 1185660.4.peg.2623, 1185660.4.peg.4208, 1185660.4.peg.2627, 1185660.4.peg.1511

Subsystem: Phenylalanine, tyrosine and tryptophan biosynthesis